# Polyketide sugar unit biosynthesis - Roseovarius pelagicus
KEGG pathway rpel00523
Organism: Roseovarius pelagicus (Prokaryotes > Bacteria > Alphaproteobacteria > Roseovarius)
Genes are placed on KEGG's reference pathway by orthology. The organism may not use every step.
Class: Metabolism > Metabolism of terpenoids and polyketides

[dTDP-L-Rha biosynthesis, Glc-1P => dTDP-L-Rha (module M00793, complete in this genome)]
Step 1: D-Glucose 1-phosphate => dTDP-glucose. dTTP + D-Glucose 1-phosphate <=> Diphosphate + dTDP-glucose (R02328, EC 2.7.7.24). Catalysed by glucose-1-phosphate thymidylyltransferase: rfbA (N7U68_17520).
Step 2: dTDP-glucose => dTDP-4-oxo-6-deoxy-D-glucose. dTDP-glucose <=> dTDP-4-oxo-6-deoxy-D-glucose + H2O (R06513, EC 4.2.1.46). Catalysed by dTDP-glucose 4,6-dehydratase: rfbB (N7U68_17530).
Step 3: dTDP-4-oxo-6-deoxy-D-glucose <=> dTDP-4-dehydro-beta-L-rhamnose (R06514, EC 5.1.3.13). Catalysed by dTDP-4-dehydrorhamnose 3,5-epimerase: N7U68_17345, rfbC (N7U68_17535).
Step 4: dTDP-4-dehydro-beta-L-rhamnose => dTDP-L-rhamnose. dTDP-L-rhamnose + NADP+ <=> dTDP-4-dehydro-beta-L-rhamnose + NADPH + H+ (R02777, EC 1.1.1.133). Catalysed by dTDP-4-dehydrorhamnose reductase: rfbD (N7U68_17525).

[Compounds on the reference map, across all species]
D-Glucose 1-phosphate; dTDP-4-dehydro-beta-L-rhamnose; dTDP-glucose; dTDP-6-deoxy-beta-L-talose; dTDP-L-rhamnose; dTDP-4-amino-4,6-dideoxy-D-glucose; dTDP-D-glucuronate; dTDP-3,4-dioxo-2,6-dideoxy-D-glucose; dTDP-D-fucose; dTDP-4-dimethylamino-4,6-dideoxy-5-C-methyl-D-allose; dTDP-4-oxo-5-C-methyl-L-rhamnose; dTDP-4-amino-4,6-dideoxy-5-C-methyl-D-allose; dTDP-4-oxo-6-deoxy-D-glucose; dTDP-3-oxo-6-deoxy-D-glucose; dTDP-3-oxo-4,6-dideoxy-D-glucose; dTDP-3-amino-3,4,6-trideoxy-D-glucose; dTDP-D-desosamine; dTDP-6-deoxy-D-allose; dTDP-3-methyl-4-oxo-2,6-dideoxy-L-allose; dTDP-L-mycarose; Maltol; dTDP-L-megosamine; dTDP-L-olivose; dTDP-L-oleandrose; dTDP-4-oxo-2,6-dideoxy-D-glucose; dTDP-3-amino-3,6-dideoxy-D-glucose; dTDP-4-oxo-6-deoxy-D-allose; dTDP-4-oxo-2,6-dideoxy-L-mannose; dTDP-4-oxo-2,6-dideoxy-D-allose; dTDP-D-mycaminose; dTDP-3-amino-2,3,6-trideoxy-4-keto-D-glucose; dTDP-5-dimethyl-L-lyxose; dTDP-3-oxo-2,6-dideoxy-D-glucose; dTDP-2,6-dideoxy-D-kanosamine; dTDP-D-angolosamine; dTDP-4-oxo-2,3,6-trideoxy-D-glucose; dTDP-4-amino-2,3,4,6-tetradeoxy-D-glucose; dTDP-D-forosamine; dTDP-3-methyl-4-oxo-2,6-dideoxy-D-glucose; dTDP-3-amino-3,6-dideoxy-alpha-D-galactopyranose; dTDP-3-dimethylamino-3,6-dideoxy-alpha-D-galactopyranose; dTDP-3-dehydro-6-deoxy-alpha-D-galactopyranose; dTDP-3-acetamido-3,6-dideoxy-alpha-D-galactopyranose; dTDP-alpha-D-fucofuranose; dTDP-3-O-methyl-4-oxo-2,6-dideoxy-L-mannose; dTDP-3-N,N-dimethylamino-2,3,6-trideoxy-4-keto-D-glucose; dTDP-3-N,N-dimethylamino-4-oxo-2,3,6-trideoxy-L-allose; dTDP-4-hydroxyamino-4,6-dideoxy-alpha-D-glucose; dTDP-4-deoxy-4-thio-alpha-D-digitoxose; dTDP-3-O-methyl-beta-L-rhamnose; dTDP-4-oxo-alpha-D-xylose; dTDP-4-oxo-2-deoxy-alpha-D-pentos-2-ene; dTDP-4-oxo-2-deoxy-beta-L-xylose; dTDP-4-amino-2,4-dideoxy-beta-L-xylose; dTDP-4-methylamino-2,4-dideoxy-beta-L-xylose; dTDP-4-ethylamino-3-O-methyl-2,4-dideoxy-L-threo-pentopyranose; dTDP-3-methyl-4-oxo-alpha-D-ribopyranose; dTDP-madurosamine

[Modules complete in this genome]
  dTDP-L-Rha biosynthesis, Glc-1P => dTDP-L-Rha (M00793)

[Related pathways]
  Novobiocin biosynthesis; Amino sugar and nucleotide sugar metabolism; Streptomycin biosynthesis
